MapMan bin: Photosynthesis > photophosphorylation > chlororespiration > NADH dehydrogenase-like (NDH) complex > electron donor-binding subcomplex E > component NdhT
Species: Avicennia marina
Database: MapMan bin assignment (PLAZA 5.0)
Identifier: 1.1.8.1.5.2
Parent bin: Photosynthesis > photophosphorylation > chlororespiration > NADH dehydrogenase-like (NDH) complex > electron donor-binding subcomplex E

Genes assigned to this bin (1):
- MSTRG.18184
